Gluconeogenesis in Sinomonas humi

Class: Carbohydrate biosynthesis. Proteins placed by automatic annotation (unreviewed entries).

Member: phosphoenolpyruvate carboxykinase (GTP) (EC 4.1.1.32). Genes: pckG (LK10_10700, A0A0B2AH58)
  oxaloacetate + GTP = phosphoenolpyruvate + GDP + CO2 [RHEA:10388]
Member: fructose-bisphosphatase (EC 3.1.3.11). Genes: LK10_13315 (A0A0B2AKD0)
  beta-D-fructose 1,6-bisphosphate + H2O = beta-D-fructose 6-phosphate + phosphate [RHEA:11064]
Member: pyruvate, water dikinase (EC 2.7.9.2). Genes: LK10_16025 (A0A0B2AHL3), LK10_06510 (A0A0B2AQW8)
  pyruvate + ATP + H2O = phosphoenolpyruvate + AMP + phosphate + 2 H(+) [RHEA:11364]
Member: triose-phosphate isomerase (EC 5.3.1.1). Genes: tpiA (LK10_01935, A0A0B2AP70), LK10_05745 (A0A0B2AR91), LK10_02585 (A0A0B2ASH7)
  D-glyceraldehyde 3-phosphate = dihydroxyacetone phosphate [RHEA:18585]
